Organism: Luteimonas gilva. Proteins placed by automatic annotation (unreviewed entries).

Sub-pathway: L-valine from pyruvate
Step 1 of 4: acetolactate synthase (EC 2.2.1.6). Genes: FCE95_16355 (A0A4U5JJG1)
  2 pyruvate + H(+) = (2S)-2-acetolactate + CO2 [RHEA:25249]
Step 2 of 4: ketol-acid reductoisomerase (NADP(+)) (EC 1.1.1.86); ketol-acid reductoisomerase [NAD(P)(+)] (EC 1.1.1.383). Genes: ilvC (FCE95_16360, A0A4U5JNE1)
  (2R)-2,3-dihydroxy-3-methylbutanoate + NADP(+) = (2S)-2-acetolactate + NADPH + H(+) [RHEA:22068]
  (2R,3R)-2,3-dihydroxy-3-methylpentanoate + NADP(+) = (S)-2-ethyl-2-hydroxy-3-oxobutanoate + NADPH + H(+) [RHEA:13493]
Step 3 of 4: dihydroxy-acid dehydratase (EC 4.2.1.9). Genes: ilvD (FCE95_16365, A0A4V5ZPM9)
  (2R)-2,3-dihydroxy-3-methylbutanoate = 3-methyl-2-oxobutanoate + H2O [RHEA:24809]
  (2R,3R)-2,3-dihydroxy-3-methylpentanoate = (S)-3-methyl-2-oxopentanoate + H2O [RHEA:27694]
Step 4 of 4: branched-chain-amino-acid transaminase (EC 2.6.1.42). Genes: ilvE (FCE95_11910, A0A4U5JNG5)
  L-isoleucine + 2-oxoglutarate = (S)-3-methyl-2-oxopentanoate + L-glutamate [RHEA:24801]
  L-valine + 2-oxoglutarate = 3-methyl-2-oxobutanoate + L-glutamate [RHEA:24813]
  L-leucine + 2-oxoglutarate = 4-methyl-2-oxopentanoate + L-glutamate [RHEA:18321]

Pathway: L-valine biosynthesis (amino-acid biosynthesis) in Luteimonas gilva.
